3q29 copy number variation syndrome
Rattus norvegicus pathway, WikiPathways WP4906
This pathway was inferred from Homo sapiens pathway WP4906.gpml (WP4906_r123416) with a 84.0% conversion rate.
Classified as: chromosomal duplication syndrome; disease of mental health; chromosome 3q29 microduplication syndrome; chromosomal deletion syndrome; chromosomal disease; chromosome 3q29 microdeletion syndrome; disease pathway

3q29 copy number variation (duplication or deletion) is a rare genetic condition that results in a variety of psychiatric problems. The genes on the red DNA strand represents the deleted, or duplicated, region. The downstream effects and interaction partners of the different genes are shown according to available knowledge. The breakpoints (chr3:195,788,299 – 197,033,296, GRCh37/hg19) are defined as given in Cox and Butler	PMID: 25714563.

How the pathway is wired (the order is not curated; it follows the arrows of the diagram):
1. AABR07034438.1 (Ubxn7) binds Hif1a (PMID 22537386, 18775313)
2. AABR07044783.1 (Dynlt2b-ps1) binds Proposed model of IFT dynein composition (Dync2i1:2xDync2li1:2xDync2h1:Dync2i2:2xAABR07044783.1 (Dynlt2b-ps1):Dynlt1:Dynlt3:Dynlrb1:DYNLRB2:Dynll1:DYNLL2 complex) (PMID 26044572)
3. Slc51a binds Slc51b:Slc51a complex (PMID 20538072)
4. CTP4− => Diphosphate(3−) (catalysed by Pcyt1a; Rhea 18997; PMID 9692923, 12718547)
5. CTP4− => CDP-choline(1−) (catalysed by Pcyt1a; Rhea 18997; PMID 9692923, 12718547)
6. Choline phosphate(1−) => Diphosphate(3−) (catalysed by Pcyt1a; Rhea 18997; PMID 9692923, 12718547)
7. Choline phosphate(1−) => CDP-choline(1−) (catalysed by Pcyt1a; Rhea 18997; PMID 9692923, 12718547)
8. Fe2+ binds TF (stimulated by Hfe; PMID 11027676)
9. TF binds Tfrc (PMID 11027676)
10. Tfrc binds TF (PMID 11027676)
11. Tfrc binds Hfe (PMID 9465039, 11027676)
12. Hfe stimulates Hamp (PMID 16848710)
13. NEWGENE_620180 (Slc40a1) => degradation (catalysed by Hamp; PMID 16848710)
14. (Prostaglandin E2, Digoxin, Taurocholic acid, Estrone sulfate) binds Slc51b:Slc51a complex (PMID 12719432, 15563450)
15. L-cysteine residue of a protein => S-palmitoyl-L-cysteine residue of a protein (catalysed by Zdhhc19; PMID 20074548)
16. palmitoyl-CoA(4−) => CoA (catalysed by Zdhhc19; PMID 20074548)
17. FRAX1036 -| Pak2 (PMID 25902869, 23960073)
18. Dlg1 => Gria1 (PMID 9677374)
19. Fbxo45 binds Mycbp2:Fbxo45 complex (PMID 31285543)
20. Mycbp2:Fbxo45 complex stimulates Fbxw7 (PMID 31285543)
21. Nrros stimulates Tgfb1 (PMID 29909984)
22. Pigx binds Glycosylphosphatidylinositol- mannosyltransferase 1 (Pigm:Pigx complex) (PMID 15635094)
23. Glycosylphosphatidylinositol- mannosyltransferase 1 (Pigm:Pigx complex) -> [Post-translational modification: synthesis of GPI-anchored proteins] (PMID 15635094)
24. Cep19 binds Cep43 (PMID 28625565, 28428259, 28659385)
25. Cep19 binds Rabl2 (PMID 28625565, 28428259)
26. Cep19 binds Cep350 (PMID 28659385)
27. Cep19 -> [Genes related to primary cilium development]
28. Ncbp2 binds Nuclear cap- binding complex:Ncbp1:Ncbp2 complex (PMID 11545740)
29. PIGZ -> [Post-translational modification: synthesis of GPI-anchored proteins] (PMID 15208306)
30. Meltf binds Fe2+ (PMID 7556058)
31. RNF168 (LOC102557137) binds UBE2N (PMID 19203578)
32. RNF168 (LOC102557137) binds Rnf8:uH2B:RNF168 (LOC102557137) complex (PMID 23532176)
33. Rnf8:uH2B:RNF168 (LOC102557137) complex -> [ATM signaling network]
34. Smco1 binds Fndc8 (IntAct EBI-23405860; PMID 32296183)
35. Fndc8 binds Pik3r3 (IntAct EBI-24039109)
36. Fndc8 binds Mcrs1 (IntAct EBI-23791541)
37. Fndc8 binds Zfp523 (IntAct EBI-23501218)
38. Fndc8 binds Mad2l1bp (IntAct EBI-25261866)
39. Wdr53 is linked to unknown function
40. Brinp1 => Brinp1 (catalysed by SENP5; PMID 25406032)
41. Brinp1 -| Sirt1 (PMID 18235501, 18235502)
42. Nf2 => Nf2 (catalysed by Pak2; PMID 15378014)
43. Jun => Jun (catalysed by Pak2; PMID 21177766)
44. Casp7 => Casp7 (catalysed by Pak2; PMID 21555521)
45. Pxn => Pxn (catalysed by Pak2; PMID 23317503)
46. Pxn stimulates Adam10 (PMID 23317503)
47. Stat5a => Stat5a (catalysed by Pak2; PMID 24263804)
48. Stat5b => Stat5b (catalysed by Pak2; PMID 24263804)
49. Myc => Myc (catalysed by Pak2; PMID 14749374, 25586960)
50. L-serine residue => O-phospho-L-serine(2−) residue (catalysed by Pak2; Rhea 17989; PMID 1718748, 1851997)

Also drawn, without a connecting line: U6 (LOC120098746); RN7SL434P; RN7SL738P; U6 (LOC120103196); TM4SF19-TCTEX1D2 RNA; TM4SF19-AS1 RNA; TNK2-AS1 RNA; RNU2-11P; SDHAP1; RNU7-18P; LINC00885 RNA; Akt1; Hif1a; Brinp1; MELTF-AS1 RNA; hsa-mir-4797; DLG1-AS1 RNA; UBXN7-AS1 RNA; RPS29P3; LINC01063 RNA; RNU6-646P; U4 (LOC120098422); RNU6-42P; NCBP2-AS1 RNA; NCBP2AS2 RNA; RPSAP69

Members (76): LOC120103196, LOC120098746, Dlg1, MELTF-AS1, Stat5a, Zfp523, Rnf8, LINC00885, Myc, Cep350, Cep43, Brinp1, Mycbp2, NCBP2AS2, Pak2, Meltf, Fbxo45, Tm4sf19, Tgfb1, Dync2i1, Pik3r3, Ube2n, Cep19, Smco1, Hamp, Slc51a, Stat5b, Pxn, Tfrc, TM4SF19-AS1, Gria1, Slc51b, Wdr53, UBXN7-AS1, Ncbp2, Pigx, Nrros, Dynlt2b-ps1, DLG1-AS1, Sirt1, Dync2li1, Slc40a1, Fndc8, TM4SF19-TCTEX1D2, Mcrs1, Adam10, Jun, NCBP2-AS1, Pigz, LOC102557137, Nf2, Hfe, Fbxw7, Senp5, Mad2l1bp, Zdhhc19, LOC120098422, Casp7, Pigm, TNK2-AS1, Ubxn7, Pcyt1a, LINC01063, Ncbp1, Dync2h1, Hif1a, hsa-mir-4797, Rabl2, Dync2i2, Dynlt1, Dynlt3, Dynlrb1, Dynlrb2, Dynll1, Dynll2, Akt1

Compounds: Choline phosphate(1−), Prostaglandin E2, Digoxin, CTP4−, O-phospho-L-serine(2−) residue, Fe2+, Diphosphate(3−), L-serine residue, S-palmitoyl-L-cysteine residue of a protein, FRAX1036, Taurocholic acid, L-cysteine residue of a protein, palmitoyl-CoA(4−), CoA, Estrone sulfate, CDP-choline(1−)

Linked pathways: Genes related to primary cilium development; Post-translational modification: synthesis of GPI-anchored proteins; ATM signaling network
Diagram labels: RNA gene; pseudo gene; phosphorylated state; ubiquitinated state; SUMOylated state; Controls phosphatidylcholine synthesis; Regulation of Iron uptake; Bile acid transport and uptaka; Palmitoylation; phosphorylation targets; Iron uptake; specific and selective stimulation of TGFb1 in microglia; centriole organization; transcriptional silencing
Notes on components:
- Slc51a: OSTA, OSTalpha
- Slc51b: OSTB, OSTbeta
- uH2B: ubiquitinated histone H2B - histone H2B is a gene family of about 23 genes
- Nuclear cap- binding complex: Complex Database (EMBL)
- Zdhhc19: Palmitoyltransferase
References:
- Nishijima Y et al. (2017) RABL2 interacts with the intraflagellar transport-B complex and CEP19 and participates in ciliary assembly. Mol Biol Cell. PMID 28428259
- Berger A et al. (2014) PAK-dependent STAT5 serine phosphorylation is required for BCR-ABL-induced leukemogenesis. Leukemia. PMID 24263804
- Mazza C et al. (2001) Crystal structure of the human nuclear cap binding complex. Mol Cell. PMID 11545740
- Nemeth E et al. (2006) Regulation of iron metabolism by hepcidin. Annu Rev Nutr. PMID 16848710
- Christensen SM et al. (2019) Host and parasite responses in human diffuse cutaneous leishmaniasis caused by L. amazonensis. PLoS Negl Trop Dis. PMID 30845223
- Mojarad BA et al. (2017) CEP19 cooperates with FOP and CEP350 to drive early steps in the ciliogenesis programme. Open Biol. PMID 28659385
- Lee JH et al. (2013) HIV Nef, paxillin, and Pak1/2 regulate activation and secretion of TACE/ADAM10 proteases. Mol Cell. PMID 23317503
- Jones PF et al. (1991) Molecular cloning and identification of a serine/threonine protein kinase of the second-messenger subfamily. Proc Natl Acad Sci U S A. PMID 1851997
- Veitch DP et al. (1998) The role of histidine residues in the HXGH site of CTP:phosphocholine cytidylyltransferase in CTP binding and catalysis. Eur J Biochem. PMID 9692923
- Luck K et al. (2020) A reference map of the human binary protein interactome. Nature. PMID 32296183
- Licciulli S et al. (2013) FRAX597, a small molecule inhibitor of the p21-activated kinases, inhibits tumorigenesis of neurofibromatosis type 2 (NF2)-associated Schwannomas. J Biol Chem. PMID 23960073
- Li X et al. (2011) Phosphorylation of caspase-7 by p21-activated protein kinase (PAK) 2 inhibits chemotherapeutic drug-induced apoptosis of breast cancer cell lines. J Biol Chem. PMID 21555521
- Seward DJ et al. (2003) Functional complementation between a novel mammalian polygenic transport complex and an evolutionarily ancient organic solute transporter, OSTalpha-OSTbeta. J Biol Chem. PMID 12719432
- Dawson PA et al. (2005) The heteromeric organic solute transporter alpha-beta, Ostalpha-Ostbeta, is an ileal basolateral bile acid transporter. J Biol Chem. PMID 15563450
- Baumgart F et al. (2010) Palmitoylation of R-Ras by human DHHC19, a palmitoyl transferase with a CaaX box. Biochim Biophys Acta. PMID 20074548
- Stracker TH et al. (2013) The ATM signaling network in development and disease. Front Genet. PMID 23532176
- Li T et al. (2011) P21-activated protein kinase (PAK2)-mediated c-Jun phosphorylation at 5 threonine sites promotes cell transformation. Carcinogenesis. PMID 21177766
- Zhao W et al. (2008) Negative regulation of the deacetylase SIRT1 by DBC1. Nature. PMID 18235502
- Coffer PJ et al. (1991) Molecular cloning and characterisation of a novel putative protein-serine kinase related to the cAMP-dependent and protein kinase C families. Eur J Biochem. PMID 1718748
- Zeng Y et al. (2015) Pak2 regulates hematopoietic progenitor cell proliferation, survival, and differentiation. Stem Cells. PMID 25586960
- Leonard AS et al. (1998) SAP97 is associated with the alpha-amino-3-hydroxy-5-methylisoxazole-4-propionic acid receptor GluR1 subunit. J Biol Chem. PMID 9677374
- Kennard ML et al. (1995) A novel iron uptake mechanism mediated by GPI-anchored human p97. EMBO J. PMID 7556058
- Taron BW et al. (2004) Human Smp3p adds a fourth mannose to yeast and human glycosylphosphatidylinositol precursors in vivo. J Biol Chem. PMID 15208306
- Helmink BA et al. (2003) Identification of lysine 122 and arginine 196 as important functional residues of rat CTP:phosphocholine cytidylyltransferase alpha. Biochemistry. PMID 12718547
- Stewart GS et al. (2009) The RIDDLE syndrome protein mediates a ubiquitin-dependent signaling cascade at sites of DNA damage. Cell. PMID 19203578
- Ong CC et al. (2015) Small molecule inhibition of group I p21-activated kinases in breast cancer induces apoptosis and potentiates the activity of microtubule stabilizing agents. Breast Cancer Res. PMID 25902869
- West AP Jr et al. (2000) Comparison of the interactions of transferrin receptor and transferrin receptor 2 with transferrin and the hereditary hemochromatosis protein HFE. J Biol Chem. PMID 11027676
- Schmidts M et al. (2015) TCTEX1D2 mutations underlie Jeune asphyxiating thoracic dystrophy with impaired retrograde intraflagellar transport. Nat Commun. PMID 26044572
- Ashida H et al. (2005) Mammalian PIG-X and yeast Pbn1p are the essential components of glycosylphosphatidylinositol-mannosyltransferase I. Mol Biol Cell. PMID 15635094
- Qin Y et al. (2018) A Milieu Molecule for TGF-β Required for Microglia Function in the Nervous System. Cell. PMID 29909984
- Kim JE et al. (2008) DBC1 is a negative regulator of SIRT1. Nature. PMID 18235501
- Kanie T et al. (2017) The CEP19-RABL2 GTPase Complex Binds IFT-B to Initiate Intraflagellar Transport at the Ciliary Base. Dev Cell. PMID 28625565
- Rong R et al. (2004) Serine 518 phosphorylation modulates merlin intramolecular association and binding to critical effectors important for NF2 growth suppression. Oncogene. PMID 15378014
- Huang Z et al. (2004) Negative control of the Myc protein by the stress-responsive kinase Pak2. Mol Cell Biol. PMID 14749374
- Dawson PA et al. (2010) Getting the mOST from OST: Role of organic solute transporter, OSTalpha-OSTbeta, in bile acid and steroid metabolism. Biochim Biophys Acta. PMID 20538072
- Alexandru G et al. (2008) UBXD7 binds multiple ubiquitin ligases and implicates p97 in HIF1alpha turnover. Cell. PMID 18775313
- Bandau S et al. (2012) UBXN7 docks on neddylated cullin complexes using its UIM motif and causes HIF1α accumulation. BMC Biol. PMID 22537386
- Park JH et al. (2014) Modification of DBC1 by SUMO2/3 is crucial for p53-mediated apoptosis in response to DNA damage. Nat Commun. PMID 25406032
- Feder JN et al. (1998) The hemochromatosis gene product complexes with the transferrin receptor and lowers its affinity for ligand binding. Proc Natl Acad Sci U S A. PMID 9465039
- Richter KT et al. (2020) FBXO45-MYCBP2 regulates mitotic cell fate by targeting FBXW7 for degradation. Cell Death Differ. PMID 31285543